Malonyl-CoA biosynthesis in Faunimonas pinastri

Class: Lipid metabolism. Proteins placed by automatic annotation (unreviewed entries).

Sub-pathway: malonyl-CoA from acetyl-CoA
Step 1 of 1: biotin carboxylase (EC 6.3.4.14). Genes: SAMN05216548_108163 (A0A1H9JKZ6)
  N(6)-biotinyl-L-lysyl-[protein] + hydrogencarbonate + ATP = N(6)-carboxybiotinyl-L-lysyl-[protein] + ADP + phosphate + H(+) [RHEA:13501]
Step 1 of 1: acetyl-CoA carboxytransferase (EC 2.1.3.15). Genes: accA (SAMN05216548_10268, A0A1H9C6L9), accD (SAMN05216548_10556, A0A1H9GJ39)
  N(6)-carboxybiotinyl-L-lysyl-[protein] + acetyl-CoA = N(6)-biotinyl-L-lysyl-[protein] + malonyl-CoA [RHEA:54728]
